Organism: Homo sapiens
Evidence: text mining, prediction, high-throughput screens or automatic expansion of pathway diagrams; not curated as such by hand

Text-mined or predicted regulation:
KLF2 (Krueppel-like factor 2) induces transcription of [this gene product] [ExTRI; PMID 23457456]
SPI1 (Transcription factor PU.1) induces transcription of [this gene product] [ExTRI; PMID 16002992]
ZBTB7B (Zinc finger and BTB domain-containing protein 7B) induces transcription of [this gene product] [ExTRI, GEREDB; PMID 15982635]
Transcription factors without a cited paper, each regulates transcription of [this gene product]: CEBPA, E2F4, ESR1, ETS1, FOS, FOXA1, GATA3, MITF, PRDM14, STAT1, TFAP2C [PAZAR, DoRothEA confidence D]; HNF1B, SATB1 [ReMap, DoRothEA confidence D]; HNF4A [ENCODE-proximal, PAZAR, DoRothEA confidence D]

Target: UGDH
Identifier: O60701
Protein name: UDP-glucose 6-dehydrogenase